Nitrogen metabolism in Apis cerana

Class: Energy metabolism. Proteins placed by automatic annotation (unreviewed entries).

Member: glutamate synthase (NADH) (EC 1.4.1.14). Genes: ACCB00436.1 (V9IBK9)
  2 L-glutamate + NAD(+) = L-glutamine + 2-oxoglutarate + NADH + H(+) [RHEA:13753]
